7,8-dihydroneopterin triphosphate biosynthesis in Ralstonia insidiosa

Class: Cofactor biosynthesis. Proteins placed by automatic annotation (unreviewed entries).

Sub-pathway: 7,8-dihydroneopterin triphosphate from GTP
Step 1 of 1: GTP cyclohydrolase I (EC 3.5.4.16). Genes: folE2 (A9Y76_04245, A0A191ZUG7), A9Y76_22185 (A0A192A4E9)
  GTP + H2O = 7,8-dihydroneopterin 3'-triphosphate + formate + H(+) [RHEA:17473]
